# Amino acid metabolism > degradation > aromatic amino acid > tyrosine > fumarylacetoacetate hydrolase

Organism: Chondrus crispus
Source: MapMan bin assignment (Mercator4 X4, Ensembl Plants 39)

Genes assigned to this bin (1):
- CHC_T00005558001 (hypothetical protein)

Identifier: 4.2.8.3.3
Parent bin: Amino acid metabolism > degradation > aromatic amino acid > tyrosine
